Glycogen biosynthesis in Jannaschia donghaensis

Class: Glycan biosynthesis. Proteins placed by automatic annotation (unreviewed entries).

Member: glucose-1-phosphate adenylyltransferase (EC 2.7.7.27). Genes: glgC (JDO7802_01505, A0A0M6YGL5)
  alpha-D-glucose 1-phosphate + ATP + H(+) = ADP-alpha-D-glucose + diphosphate [RHEA:12120]
Member: starch synthase (EC 2.4.1.21). Genes: glgA1 (JDO7802_01506, A0A0M6YGL0)
  [(1->4)-alpha-D-glucosyl](n) + ADP-alpha-D-glucose = [(1->4)-alpha-D-glucosyl](n+1) + ADP + H(+) [RHEA:18189]
Other members. Genes: glgB (JDO7802_01504, A0A0M6YHQ6)
